AGORA2 Clostridium acetobutylicum ATCC 824: Methionine and cysteine metabolism
Organism: Clostridium acetobutylicum ATCC 824
24 reactions and 30 genes.

- Acetyl-CoA + L-homoserine <-> O-Acetyl-L-homoserine + CoA in the cytosol. homoserine O-trans-acetylase (EC 2.3.1.31), encoded by 272562.8.2031.peg.
- O-Acetyl-L-homoserine + Reduced thioredoxin + thiosulfate(2-) <-> Acetate + H+ + L-homocysteine + Sulfite + Oxidized thioredoxin in the cytosol. O-Acetyl-L-homoserine acetate-lyase (EC 2.5.1.49), encoded by 272562.1.peg.276 or 272562.1.peg.2916.
- O-Acetyl-L-serine + Reduced thioredoxin + thiosulfate(2-) <-> Acetate + L-cysteine + H+ + Sulfite + Oxidized thioredoxin in the cytosol. cysteine synthase (Thiosulfate) (EC 2.5.1.47), encoded by 272562.1.peg.2381.
- L-cysteine + H2O -> Hydrogen sulfide + Ammonium + Pyruvate in the cytosol. Cysteine Desulfhydrase (EC 4.4.1.1), encoded by g.602.peg.281 or (g.602.peg.3579 or g.602.peg.2749).
- O-Acetyl-L-serine + Hydrogen sulfide -> Acetate + L-cysteine + H+ in the cytosol. cysteine synthase (EC 2.5.1.47), encoded by 272562.8.1141_8.peg or 272562.8.2436_5.peg.
- O-Acetyl-L-homoserine + L-cysteine -> Acetate + L-cystathionine + H+ in the cytosol. O-Acetyl-L-homoserine succinate-lyase (adding cysteine) (EC 2.5.1.48), encoded by 272562.8.584.peg.
- L-cystathionine + H2O -> 2-Oxobutanoate + L-cysteine + Ammonium in the cytosol. Cystathionine G-Lyase (EC 4.4.1.1), encoded by g.602.peg.281.
- L-cysteine + O-Succinyl-L-homoserine <-> L-cystathionine + H+ + Succinate in the cytosol. O-succinylhomoserine lyase reversible (EC 4.2.99.9), encoded by 272562.1.peg.559.
- Hydrogen sulfide + O-Succinyl-L-homoserine -> H+ + L-homocysteine + Succinate in the cytosol. O-succinylhomoserine lyase (H2S), irreversible (EC 4.2.99.9), encoded by 272562.1.peg.559.
- S-Adenosyl-L-homocysteine + H2O <-> Adenosine + L-homocysteine in the cytosol. Adenosylhomocysteinase (EC 3.3.1.1), encoded by g.602.peg.2498.
- L-homocysteine + L-serine -> L-cystathionine + H2O in the cytosol. Cystathionine Beta-Synthase (EC 4.2.1.22), encoded by 272562.8.1141_8.peg or 272562.8.2436_5.peg.
- S-Adenosyl-L-methionine + L-homocysteine -> S-Adenosyl-L-homocysteine + H+ + L-methionine in the cytosol. homocysteine S-methyltransferase (EC 2.1.1.10), encoded by 272562.8.3529.peg.
- S-Adenosyl-L-homocysteine + H2O <-> Adenine + S-Ribosyl-L-homocysteine in the cytosol. S-adenosylhomocysteine nucleosidase reversible (EC 3.2.2.9), encoded by (g.602.peg.1546 or g.602.peg.1655) and (g.602.peg.1546 or g.602.peg.1655).
- S-Ribosyl-L-homocysteine -> 4,5-dihydroxy-2,3-pentanedione + L-homocysteine in the cytosol. S-ribosylhomocysteine cleavage enzyme (EC 4.4.1.21), encoded by g.602.peg.2309.
- L-homocysteine + S-Methyl-L-methionine -> H+ + 2 L-methionine in the cytosol. Homocysteine Methyltransferase (EC 2.1.1.10), encoded by g.602.peg.2626.
- ATP + H2O + L-methionine -> S-Adenosyl-L-methionine + phosphate + Diphosphate in the cytosol. Methionine Adenosyltransferase (EC 2.5.1.6), encoded by g.602.peg.2914.
- S-Adenosyl-L-methionine + DNA cytosine -> S-Adenosyl-L-homocysteine + DNA 5-methylcytosine + H+ in the cytosol. S-Adenosyl-L-methionine DNA cytosine-5--methyltransferase, encoded by g.602.peg.379.
- L-Methionine Sulfoxide + Reduced thioredoxin <-> H2O + L-methionine + Oxidized thioredoxin in the cytosol. L-methionine-S-oxide reductase, reversible (EC 1.8.4.13, 1.8.4.14), encoded by g.602.peg.1117.
- 5-Methyltetrahydrofolate + L-homocysteine -> H+ + L-methionine + 5,6,7,8-Tetrahydrofolate in the cytosol. Methionine Synthase (EC 2.1.1.13), encoded by 272562.8.781.peg.
- 3-Mercaptolactate + NAD+ <-> H+ + 3-mercaptopyruvate + NADH in the cytosol. 3-Mercaptolactate:NAD+ Oxidoreductase (EC 1.1.1.27), encoded by g.602.peg.3065 or g.602.peg.3526.
- hydrogen cyanide + 3-mercaptopyruvate -> H+ + Pyruvate + thiocyanate in the cytosol. 3-Mercaptopyruvate Sulfurtransferase (EC 2.8.1.2), encoded by g.602.peg.3921.
- Acetyl-CoA + L-serine -> O-Acetyl-L-serine + CoA in the cytosol. Serine acetyltransferase (EC 2.3.1.30), encoded by 272562.8.2578_3.peg or 272562.8.2884_4.peg or 272562.8.890_1.peg.
- H2O + O-Succinyl-L-homoserine -> 2-Oxobutanoate + H+ + Ammonium + Succinate in the cytosol. O-succinylhomoserine lyase (elimination), encoded by g.602.peg.3447.
- L-serine -> Ammonium + Pyruvate in the cytosol. L-Serine Ammonia-Lyase Ec:4.3.1.17, encoded by g.602.peg.3600 and g.602.peg.3308.

Genes: g.602.peg.2498, g.602.peg.1546, g.602.peg.1655, 272562.1.peg.276, 272562.1.peg.2916, g.602.peg.379, g.602.peg.281, g.602.peg.3579, g.602.peg.2749, 272562.8.1141_8.peg, 272562.8.2436_5.peg, 272562.1.peg.2381, 272562.8.3529.peg, g.602.peg.2626, 272562.8.2031.peg, g.602.peg.3065, g.602.peg.3526, g.602.peg.3921, g.602.peg.2914, 272562.8.584.peg, 272562.8.781.peg, g.602.peg.1117, g.602.peg.2309, 272562.8.2578_3.peg, 272562.8.2884_4.peg, 272562.8.890_1.peg, 272562.1.peg.559, g.602.peg.3447, g.602.peg.3600, g.602.peg.3308